# Bacterial chemotaxis - Cellulosilyticum sp. WCF-2
KEGG pathway cew02030
Organism: Cellulosilyticum sp. WCF-2 (Prokaryotes > Bacteria > Clostridia > Cellulosilyticum)
Genes are placed on KEGG's reference pathway by orthology. The organism may not use every step.
Class: Cellular Processes > Cell motility

Chemotaxis is the process by which cells sense chemical gradients in their environment and then move towards more favorable conditions. In chemotaxis, events at the receptors control autophosphorylation of the CheA histidine kinase, and the phosphohistidine is the substrate for the response regulator CheY, which catalyzes the transfer of the phosphoryl group to a conserved aspartate. The resulting CheY-P can interact with the switch mechanism in the motor. This interaction causes a change in behavior, such as in direction or speed of rotation of flagella.

[Interactions and regulation (reference wiring, genes placed by orthology)]
EKH84_14790 [cheA] activates EKH84_12860 [cheY]/EKH84_14840 [cheY]/EKH84_07590 [cheY], EKH84_14795 [cheB] and EKH84_08535 [cheV] by phosphorylation.
EKH84_14795 [cheB] activates and inhibits EKH84_04130 [mcp] group (EKH84_04130 [mcp], EKH84_04170 [mcp], EKH84_00030 [mcp], EKH84_00035 [mcp], EKH84_00730 [mcp], EKH84_18165 [mcp], EKH84_01260 [mcp], EKH84_10190 [mcp], EKH84_10790 [mcp], EKH84_06565 [mcp], EKH84_19455 [mcp], EKH84_06840 [mcp], EKH84_15715 [mcp], EKH84_02530 [mcp], EKH84_07050 [mcp], EKH84_07055 [mcp], EKH84_16235 [mcp], EKH84_20575 [mcp], EKH84_20660 [mcp], EKH84_17000 [mcp], EKH84_08520 [mcp]) by demethylation.
EKH84_04130 [mcp] group activates the complex of EKH84_14785 [cheW]/EKH84_08320 [cheW] + EKH84_14790 [cheA].
EKH84_12860 [cheY]/EKH84_14840 [cheY]/EKH84_07590 [cheY] acts indirectly on the complex of fliY + fliM + fliG.
EKH84_12860 [cheY]/EKH84_14840 [cheY]/EKH84_07590 [cheY] dissociates from EKH84_14780 [cheC].
EKH84_14780 [cheC] binds EKH84_14775 [cheD].
EKH84_14775 [cheD] activates EKH84_04130 [mcp] group.
The complex of fliY + fliM + fliG acts indirectly on the complex of EKH84_14865 [motA]/EKH84_00965 [motA] + EKH84_14860 [motB]/EKH84_00970 [motB].
EKH84_13990 [cheR] activates and inhibits EKH84_04130 [mcp] group by methylation.
fliY inhibits EKH84_12860 [cheY]/EKH84_14840 [cheY]/EKH84_07590 [cheY] by dephosphorylation.
D-Ribose activates EKH84_09280 [rbsB].

[Genes]
EKH84_04130: methyl-accepting chemotaxis protein [K03406]
EKH84_04170: HAMP domain-containing protein [K03406]
EKH84_00030: HAMP domain-containing protein [K03406]
EKH84_00035: hypothetical protein [K03406]
EKH84_00730: hypothetical protein [K03406]
EKH84_18165: methyl-accepting chemotaxis protein [K03406]
EKH84_01260: hypothetical protein [K03406]
EKH84_10190: HAMP domain-containing protein [K03406]
EKH84_10790: methyl-accepting chemotaxis protein [K03406]
EKH84_06565: methyl-accepting chemotaxis protein [K03406]
EKH84_19455: methyl-accepting chemotaxis protein [K03406]
EKH84_06840: methyl-accepting chemotaxis protein [K03406]
EKH84_15715: hypothetical protein [K03406]
EKH84_02530: HAMP domain-containing protein [K03406]
EKH84_07050: methyl-accepting chemotaxis protein [K03406]
EKH84_07055: methyl-accepting chemotaxis protein [K03406]
EKH84_16235: methyl-accepting chemotaxis protein [K03406]
EKH84_20575: HAMP domain-containing protein [K03406]
EKH84_20660: methyl-accepting chemotaxis protein [K03406]
EKH84_17000: hypothetical protein [K03406]
EKH84_08520: methyl-accepting chemotaxis protein [K03406]
EKH84_09280: substrate-binding domain-containing protein [K10439]
EKH84_14790: chemotaxis protein CheA [K03407; EC 2.7.13.3]
EKH84_14785: purine-binding chemotaxis protein CheW [K03408]
EKH84_08320: purine-binding chemotaxis protein CheW [K03408]
EKH84_12860: response regulator [K03413]
EKH84_14840: response regulator [K03413]
EKH84_07590: response regulator [K03413]
EKH84_14780: CheY-P-specific phosphatase CheC [K03410]
EKH84_14795: chemotaxis protein CheB [K03412; EC 3.1.1.61, 3.5.1.44]
EKH84_08535: chemotaxis protein CheV [K03415]
EKH84_14775: chemotaxis protein CheD [K03411; EC 3.5.1.44]
EKH84_13990: protein-glutamate O-methyltransferase CheR [K00575; EC 2.1.1.80]
fliG (EKH84_14910): flagellar motor switch protein FliG [K02410]
fliM (EKH84_14850): flagellar motor switch protein FliM [K02416]
fliY (EKH84_14845): flagellar motor switch phosphatase FliY [K02417]
EKH84_14865: motility protein A [K02556]
EKH84_00965: motility protein A [K02556]
EKH84_14860: OmpA family protein [K02557]
EKH84_00970: OmpA family protein [K02557]
